# Protein modification > targeting peptide maturation > mitochondrion > MPP mitochondrial signal peptidase heterodimer > subunit alpha

Organism: Micromonas commoda
Source: MapMan bin assignment (PLAZA 5.0)

Genes assigned to this bin (1):
- MCO04G286

Identifier: 18.11.2.2.1
Parent bin: Protein modification > targeting peptide maturation > mitochondrion > MPP mitochondrial signal peptidase heterodimer
